Organism: Thermoactinomyces mirandus. Proteins placed by automatic annotation (unreviewed entries).

Sub-pathway: D-glyceraldehyde 3-phosphate and glycerone phosphate from D-glucose
Step 2 of 4: glucose-6-phosphate isomerase (EC 5.3.1.9). Genes: pgi (H2C83_02045, A0A7W1XQ09)
  alpha-D-glucose 6-phosphate = beta-D-fructose 6-phosphate [RHEA:11816]
Step 3 of 4: 6-phosphofructokinase (EC 2.7.1.11). Genes: pfkA (H2C83_04530, A0A7W2AQK1)
  beta-D-fructose 6-phosphate + ATP = beta-D-fructose 1,6-bisphosphate + ADP + H(+) [RHEA:16109]

Sub-pathway: D-glyceraldehyde 3-phosphate from glycerone phosphate
Step 1 of 1: triose-phosphate isomerase (EC 5.3.1.1). Genes: tpiA (H2C83_16575, A0A7W1XV58)
  D-glyceraldehyde 3-phosphate = dihydroxyacetone phosphate [RHEA:18585]

Sub-pathway: pyruvate from D-glyceraldehyde 3-phosphate
Step 2 of 5: phosphoglycerate kinase (EC 2.7.2.3). Genes: pgk (H2C83_16580, A0A7W1XVC1)
  (2R)-3-phosphoglycerate + ATP = (2R)-3-phospho-glyceroyl phosphate + ADP [RHEA:14801]
Step 3 of 5: phosphoglycerate mutase (2,3-diphosphoglycerate-dependent) (EC 5.4.2.11); phosphoglycerate mutase (2,3-diphosphoglycerate-independent) (EC 5.4.2.12). Genes: gpmA (H2C83_15185, A0A7W1XUN1), gpmI (H2C83_16570, A0A7W1XV91)
  (2R)-2-phosphoglycerate = (2R)-3-phosphoglycerate [RHEA:15901]
Step 4 of 5: phosphopyruvate hydratase (EC 4.2.1.11). Genes: eno (H2C83_16565, A0A7W1XVN5)
  (2R)-2-phosphoglycerate = phosphoenolpyruvate + H2O [RHEA:10164]
Step 5 of 5: pyruvate kinase (EC 2.7.1.40). Genes: pyk (H2C83_04535, A0A7W1XQT5)
  pyruvate + ATP = phosphoenolpyruvate + ADP + H(+) [RHEA:18157]

Pathway: glycolysis (carbohydrate degradation) in Thermoactinomyces mirandus.
